Organism: Oryza brachyantha
Source: MapMan bin assignment (PLAZA 5.0)

Transcription factor (2):
LOC102700082, OB04G27810

Regulatory factor (1):
LOC102703742

E3 ubiquitin protein ligase (1):
OB05G30740

MapMan bin: Cell cycle organisation > germline development > male germ cell division
Identifier: 13.7.1
Parent bin: Cell cycle organisation > germline development
Child terms with annotated genes: Cell cycle organisation > germline development > male germ cell division > transcription factor (DUO1) (2); Cell cycle organisation > germline development > male germ cell division > regulatory factor (DUO3) (1); Cell cycle organisation > germline development > male germ cell division > E3 ubiquitin protein ligase (APD) (1)
